One subsystem of EMBL GEMs Treponema pallidum subsp pallidum str Sea 81 4, a genome-scale metabolic model of Treponema pallidum subsp pallidum str Sea 81 4: 8 reactions and 3 genes.
The model file names no subsystems; reactions are grouped by the subsystem or pathway that their identifiers have in BiGG, VMH, KEGG or MetaCyc, so a group may be only a fragment of its pathway.

- S-Adenosyl-L-methionine + H+ → S-Adenosylmethioninamine + CO2 in the cytosol. Adenosylmethionine decarboxylase (EC 4.1.1.50), no gene assigned.
- S-Adenosylmethioninamine + Putrescine → 5-Methylthioadenosine + H+ + Spermidine in the cytosol. Spermidine synthase (EC 2.5.1.16), no gene assigned.
- 5-Methylthioadenosine + H2O → 5-Methylthio-D-ribose + Adenine in the cytosol. Methylthioadenosine nucleosidase (EC 3.2.2.9), encoded by WP_010881617.1.
- ATP + L-Glutamate → ADP + L-Glutamate 5-phosphate in the cytosol. Glutamate 5-kinase (EC 2.7.2.11), no gene assigned.
- L-Glutamate 5-phosphate + H+ + NADPH → L-Glutamate 5-semialdehyde + NADP+ + Phosphate in the cytosol. Glutamate-5-semialdehyde dehydrogenase (EC 1.2.1.41), encoded by WP_014342789.1.
- L-Glutamate 5-semialdehyde → 1-Pyrroline-5-carboxylate + H+ + H2O in the cytosol. L-glutamate 5-semialdehyde dehydratase (spontaneous), spontaneous (no gene).
- 1-Pyrroline-5-carboxylate + 2 H+ + NADPH → NADP+ + L-Proline in the cytosol. Pyrroline-5-carboxylate reductase (EC 1.5.1.2), encoded by WP_010882242.1.
- L-Glutamate 5-phosphate + H+ + NADH → L-Glutamate 5-semialdehyde + NAD+ + Phosphate in the cytosol. Glutamate 5 semialdehyde dehydrogenase (EC 1.2.1.41), encoded by WP_014342789.1.

Subsystem: Arginine and proline metabolism